A KEGG organism pathway
Organism: Methanocaldococcus bathoardescens (Prokaryotes > Archaea > Methanobacteriota > Methanocaldococcus)
Genes are placed on KEGG's reference pathway by orthology. The organism may not use every step.

Reactions:
- Tetrahydrofolate <=> 5,10-Methylenetetrahydrofolate. 5,10-Methylenetetrahydrofolate + Glycine + H2O <=> Tetrahydrofolate + L-Serine (R00945, EC 2.1.2.1). Catalysed by glycine hydroxymethyltransferase: JH146_0765.
- L-Methionine => S-Adenosyl-L-methionine. Orthophosphate + Diphosphate + S-Adenosyl-L-methionine <=> ATP + L-Methionine + H2O (R00177, EC 2.5.1.6). Catalysed by S-adenosylmethionine synthetase: JH146_0632.
- 5,10-Methylenetetrahydrofolate <=> Dihydrofolate. dUMP + 5,10-Methylenetetrahydrofolate <=> Dihydrofolate + dTMP (R02101, EC 2.1.1.45). Catalysed by thymidylate synthase: JH146_0227.

Name of this pathway: One carbon pool by folate - Methanocaldococcus bathoardescens
KEGG pathway mjh00670
Class: Metabolism > Metabolism of cofactors and vitamins
